Organism: Tarenaya hassleriana
Source: MapMan bin assignment (PLAZA 5.0)

Genes assigned to this bin (7):
THA.LOC104823994, THA.LOC104817526, THA.LOC104803425, THA.LOC104802204, THA.LOC104805311, THA.LOC104801198, THA.LOC104806754

MapMan bin: Phytohormone action > auxin > perception and signal transduction > substrate adaptor of SCF ubiquitin ligase (TIR1/AFB)
Identifier: 11.2.2.1
Parent bin: Phytohormone action > auxin > perception and signal transduction
